A KEGG organism pathway
Organism: Moraxella veridica (Prokaryotes > Bacteria > other Gammaproteobacteria > Moraxella)
The steps and any description are KEGG's general ones. This genome's genes are matched to them by orthology.
Only part of this genome's gene assignments is listed here.

Reaction sequence 1
Step 1: Pimeloyl-[acyl-carrier protein] => 8-Amino-7-oxononanoate. Pimeloyl-[acyl-carrier protein] + L-Alanine <=> 8-Amino-7-oxononanoate + Acyl-carrier protein + CO2 (R10124, EC 2.3.1.47). Catalysed by 8-amino-7-oxononanoate synthase: ACE1C5_00395.
Step 2: New starting compound: Pimeloyl-CoA => 8-Amino-7-oxononanoate. Pimeloyl-CoA + L-Alanine <=> 8-Amino-7-oxononanoate + CoA + CO2 (R03210, EC 2.3.1.47). Catalysed by 8-amino-7-oxononanoate synthase: ACE1C5_00395.
Step 3: 8-Amino-7-oxononanoate => 7,8-Diaminononanoate. S-Adenosyl-L-methionine + 8-Amino-7-oxononanoate <=> S-Adenosyl-4-methylthio-2-oxobutanoate + 7,8-Diaminononanoate (R03231, EC 2.6.1.62). Catalysed by adenosylmethionine---8-amino-7-oxononanoate aminotransferase: bioA (ACE1C5_00390).
Step 4: 7,8-Diaminononanoate => Dethiobiotin. ATP + 7,8-Diaminononanoate + CO2 <=> ADP + Orthophosphate + Dethiobiotin (R03182, EC 6.3.3.3). Catalysed by dethiobiotin synthetase: bioD (ACE1C5_00405).
Step 5: Dethiobiotin => Biotin. Dethiobiotin + Sulfur donor + 2 S-Adenosyl-L-methionine + 2 e- + 2 H+ <=> Biotin + 2 L-Methionine + 2 5'-Deoxyadenosine (R01078, EC 2.8.1.6). Catalysed by biotin synthase: bioB (ACE1C5_01720).

Reaction sequence 2 (genes listed for only part of it)
Step 1: Malonyl-[acyl-carrier protein] => Malonyl-[acp] methyl ester. S-Adenosyl-L-methionine + Malonyl-[acyl-carrier protein] <=> S-Adenosyl-L-homocysteine + Malonyl-[acp] methyl ester (R09543, EC 2.1.1.197). Catalysed by malonyl-CoA O-methyltransferase: bioC (ACE1C5_00400).
Step 2: Malonyl-[acp] methyl ester => 3-Ketoglutaryl-[acp] methyl ester. Malonyl-[acp] methyl ester + Malonyl-[acyl-carrier protein] <=> 3-Ketoglutaryl-[acp] methyl ester + CO2 + Acyl-carrier protein (R10115, EC 2.3.1.179, 2.3.1.41). Catalysed by 3-oxoacyl-[acyl-carrier-protein] synthase I: ACE1C5_00710; 3-oxoacyl-[acyl-carrier-protein] synthase II: fabF (ACE1C5_09610).
Step 3: 3-Ketoglutaryl-[acp] methyl ester => 3-Hydroxyglutaryl-[acp] methyl ester. Reaction R10116.
Step 4: 3-Hydroxyglutaryl-[acp] methyl ester => Enoylglutaryl-[acp] methyl ester. 3-Hydroxyglutaryl-[acp] methyl ester <=> Enoylglutaryl-[acp] methyl ester + H2O (R10117, EC 4.2.1.59). Catalysed by 3-hydroxyacyl-[acyl-carrier-protein] dehydratase: fabZ (ACE1C5_02440).
Step 5: Enoylglutaryl-[acp] methyl ester => Glutaryl-[acp] methyl ester. Reaction R10118.
Step 6: Glutaryl-[acp] methyl ester => 3-Ketopimeloyl-[acp] methyl ester. Glutaryl-[acp] methyl ester + Malonyl-[acyl-carrier protein] <=> 3-Ketopimeloyl-[acp] methyl ester + CO2 + Acyl-carrier protein (R10119, EC 2.3.1.179, 2.3.1.41). Catalysed by 3-oxoacyl-[acyl-carrier-protein] synthase I: ACE1C5_00710; 3-oxoacyl-[acyl-carrier-protein] synthase II: fabF.
Step 7: 3-Ketopimeloyl-[acp] methyl ester => 3-Hydroxypimeloyl-[acp] methyl ester. Reaction R10120.
Step 8: 3-Hydroxypimeloyl-[acp] methyl ester => Enoylpimeloyl-[acp] methyl ester. 3-Hydroxypimeloyl-[acp] methyl ester <=> Enoylpimeloyl-[acp] methyl ester + H2O (R10121, EC 4.2.1.59). Catalysed by 3-hydroxyacyl-[acyl-carrier-protein] dehydratase: fabZ.
Step 9: Enoylpimeloyl-[acp] methyl ester => Pimeloyl-[acyl-carrier protein] methyl ester. Reaction R10122.
Step 10: Pimeloyl-[acyl-carrier protein] methyl ester => Pimeloyl-[acyl-carrier protein]. Reaction R09725.

Further reactions
* 8-Amino-7-(carboxyamino)nonanoate => Dethiobiotin. 8-Amino-7-(carboxyamino)nonanoate + ATP <=> Dethiobiotin + ADP + Orthophosphate (R12934, EC 6.3.3.3). Catalysed by dethiobiotin synthetase: bioD.
* Biotin => Biotinyl-5'-AMP. ATP + Biotin <=> Diphosphate + Biotinyl-5'-AMP (R01074, EC 6.3.4.15). Catalysed by BirA family transcriptional regulator, biotin operon repressor / biotin---[acetyl-CoA-carboxylase] ligase: ACE1C5_00930.
* Biotinyl-5'-AMP => Holo-[carboxylase]. Biotinyl-5'-AMP + Apo-[carboxylase] <=> AMP + Holo-[carboxylase] (R05145, EC 6.3.4.15). Catalysed by BirA family transcriptional regulator, biotin operon repressor / biotin---[acetyl-CoA-carboxylase] ligase: ACE1C5_00930.

The pathway described above: Biotin metabolism - Moraxella veridica
KEGG pathway mvf00780
Class: Metabolism > Metabolism of cofactors and vitamins

Modules complete in this genome
* Biotin biosynthesis, pimeloyl-ACP/CoA => biotin (M00123)
